Glutathione metabolism in Parvibaculum lavamentivorans DS-1

Class: Sulfur metabolism. Proteins placed by automatic annotation (unreviewed entries).

Member: glutathione gamma-glutamate hydrolase (EC 3.4.19.13); gamma-glutamyltransferase (EC 2.3.2.2). Genes: Plav_1569 (A7HTF5)
  glutathione + H2O = L-cysteinylglycine + L-glutamate [RHEA:28807]
  an N-terminal (5-L-glutamyl)-[peptide] + an alpha-amino acid = 5-L-glutamyl amino acid + an N-terminal L-alpha-aminoacyl-[peptide] [RHEA:23904]
  an S-substituted glutathione + H2O = an S-substituted L-cysteinylglycine + L-glutamate [RHEA:59468]
Member: glutathione gamma-glutamate hydrolase (EC 3.4.19.13); gamma-glutamyltransferase (EC 2.3.2.2). Genes: Plav_0310 (A7HPV0)
  an S-substituted glutathione + H2O = an S-substituted L-cysteinylglycine + L-glutamate [RHEA:59468]
  an N-terminal (5-L-glutamyl)-[peptide] + an alpha-amino acid = 5-L-glutamyl amino acid + an N-terminal L-alpha-aminoacyl-[peptide] [RHEA:23904]
  glutathione + H2O = L-cysteinylglycine + L-glutamate [RHEA:28807]
